A KEGG organism pathway
Organism: Pseudomonas asgharzadehiana (Prokaryotes > Bacteria > other Gammaproteobacteria > Pseudomonas)
Derived from the reference map by orthology, which does not show that the pathway is active here.

Reaction sequence 1
1) Betaine => N,N-Dimethylglycine. Betaine + NADH + H+ + Oxygen <=> N,N-Dimethylglycine + NAD+ + Formaldehyde + H2O (R13016, EC 1.14.13.251). Catalysed by glycine betaine monooxygenase A: gbcA (KSS96_26445); glycine betaine monooxygenase B: gbcB (KSS96_26440).
2) N,N-Dimethylglycine => Sarcosine. N,N-Dimethylglycine + 2 Oxidized ferredoxin + H2O <=> Sarcosine + Formaldehyde + 2 Reduced ferredoxin + 2 H+ (R13028, EC 1.5.7.3). Catalysed by N,N-dimethylglycine/sarcosine dehydrogenase: dgcA (KSS96_26465); N,N-dimethylglycine/sarcosine dehydrogenase ferredoxin subunit: dgcB (KSS96_26460); N,N-dimethylglycine/sarcosine catabolism electron transfer flavoprotein subunit alpha: KSS96_26455; N,N-dimethylglycine/sarcosine catabolism electron transfer flavoprotein subunit beta: KSS96_26450.
3) Sarcosine => Glycine. Sarcosine + H2O + Oxygen <=> Glycine + Formaldehyde + Hydrogen peroxide (R00610, EC 1.5.3.1). Catalysed by sarcosine oxidase, subunit alpha: KSS96_26410; sarcosine oxidase, subunit beta: KSS96_26420; sarcosine oxidase, subunit delta: KSS96_26415; sarcosine oxidase, subunit gamma: KSS96_26405. Alternatively: Sarcosine + Tetrahydrofolate + Oxygen <=> Glycine + 5,10-Methylenetetrahydrofolate + Hydrogen peroxide (R12967, EC 1.5.3.24). Catalysed by sarcosine oxidase, subunit alpha: KSS96_26410; sarcosine oxidase, subunit beta: KSS96_26420; sarcosine oxidase, subunit delta: KSS96_26415; sarcosine oxidase, subunit gamma: KSS96_26405. Alternatively: Sarcosine + 2 Oxidized ferredoxin + H2O <=> Glycine + Formaldehyde + 2 Reduced ferredoxin + 2 H+ (R13029, EC 1.5.7.3). Catalysed by N,N-dimethylglycine/sarcosine dehydrogenase: dgcA; N,N-dimethylglycine/sarcosine dehydrogenase ferredoxin subunit: dgcB; N,N-dimethylglycine/sarcosine catabolism electron transfer flavoprotein subunit alpha: KSS96_26455; N,N-dimethylglycine/sarcosine catabolism electron transfer flavoprotein subunit beta: KSS96_26450.
4) Glycine <=> L-Serine. 5,10-Methylenetetrahydrofolate + Glycine + H2O <=> Tetrahydrofolate + L-Serine (R00945, EC 2.1.2.1). Catalysed by glycine hydroxymethyltransferase: KSS96_23735, KSS96_24645, KSS96_26425.
5) L-Serine => Pyruvate. L-Serine <=> Pyruvate + Ammonia (R00220, EC 4.3.1.17, 4.3.1.19). Catalysed by L-serine dehydratase: KSS96_05860, KSS96_22680, KSS96_26530; threonine dehydratase: ilvA (KSS96_16025), ilvA (KSS96_27230).

Reaction sequence 2
1) L-Aspartate => 4-Phospho-L-aspartate. ATP + L-Aspartate <=> ADP + 4-Phospho-L-aspartate (R00480, EC 2.7.2.4). Catalysed by aspartate kinase: KSS96_22000.
2) 4-Phospho-L-aspartate => L-Aspartate 4-semialdehyde. L-Aspartate 4-semialdehyde + Orthophosphate + NADP+ <=> 4-Phospho-L-aspartate + NADPH + H+ (R02291, EC 1.2.1.11). Catalysed by aspartate-semialdehyde dehydrogenase: asd (KSS96_19295).
3) L-Aspartate 4-semialdehyde <=> L-Homoserine. L-Homoserine + NAD+ <=> L-Aspartate 4-semialdehyde + NADH + H+ (R01773, EC 1.1.1.3). Catalysed by homoserine dehydrogenase: KSS96_12100, KSS96_14585, KSS96_23265. Alternatively: L-Homoserine + NADP+ <=> L-Aspartate 4-semialdehyde + NADPH + H+ (R01775, EC 1.1.1.3). Catalysed by homoserine dehydrogenase: KSS96_12100, KSS96_14585, KSS96_23265.
4) L-Homoserine => O-Phospho-L-homoserine. ATP + L-Homoserine <=> ADP + O-Phospho-L-homoserine (R01771, EC 2.7.1.39). Catalysed by phosphoserine / homoserine phosphotransferase: thrH (KSS96_21470); homoserine kinase type II: KSS96_01255.
5) O-Phospho-L-homoserine => L-Threonine. O-Phospho-L-homoserine + H2O <=> L-Threonine + Orthophosphate (R01466, EC 4.2.3.1). Catalysed by threonine synthase: thrC (KSS96_12110), thrC (KSS96_14575), thrC (KSS96_23260).

Reaction sequence 3
1) 3-Phospho-D-glycerate <=> 3-Phosphonooxypyruvate. 3-Phospho-D-glycerate + NAD+ <=> 3-Phosphonooxypyruvate + NADH + H+ (R01513, EC 1.1.1.95). Catalysed by D-3-phosphoglycerate dehydrogenase / 2-oxoglutarate reductase: KSS96_11280, serA (KSS96_27260).
2) 3-Phosphonooxypyruvate <=> O-Phospho-L-serine. O-Phospho-L-serine + 2-Oxoglutarate <=> 3-Phosphonooxypyruvate + L-Glutamate (R04173, EC 2.6.1.52). Catalysed by phosphoserine aminotransferase: serC (KSS96_08730).
3) O-Phospho-L-serine => L-Serine. O-Phospho-L-serine + H2O <=> L-Serine + Orthophosphate (R00582, EC 3.1.3.3). Catalysed by phosphoserine phosphatase: serB (KSS96_03470); phosphoserine / homoserine phosphotransferase: thrH.

Reaction sequence 4
1) Choline => Betaine aldehyde. Choline + Acceptor <=> Betaine aldehyde + Reduced acceptor (R01025, EC 1.1.99.1). Catalysed by choline dehydrogenase: betA (KSS96_26565).
2) Betaine aldehyde => Betaine. Betaine aldehyde + NAD+ + H2O <=> Betaine + NADH + 2 H+ (R02565, EC 1.2.1.8). Catalysed by betaine-aldehyde dehydrogenase: betB (KSS96_26560). Alternatively: Betaine aldehyde + NADP+ + H2O <=> Betaine + NADPH + 2 H+ (R02566, EC 1.2.1.8). Catalysed by betaine-aldehyde dehydrogenase: betB.

Reaction sequence 5
1) Glycine + Lipoylprotein <=> [Protein]-S8-aminomethyldihydrolipoyllysine + CO2 (R03425, EC 1.4.4.2). Catalysed by glycine cleavage system P protein (glycine dehydrogenase): gcvP (KSS96_22675).
2) [Protein]-S8-aminomethyldihydrolipoyllysine + Tetrahydrofolate <=> Dihydrolipoylprotein + 5,10-Methylenetetrahydrofolate + Ammonia (R04125, EC 2.1.2.10). Catalysed by glycine cleavage system T protein (aminomethyltransferase): gcvT (KSS96_22685), gcvT (KSS96_27450).
3) Dihydrolipoylprotein => Lipoylprotein. Dihydrolipoylprotein + NAD+ <=> Lipoylprotein + NADH + H+ (R03815, EC 1.8.1.4). Catalysed by dihydrolipoyl dehydrogenase: lpdA (KSS96_09460), lpdA (KSS96_18605).
4) From the substrate of step 2: Glycine + Tetrahydrofolate => Ammonia + 5,10-Methylenetetrahydrofolate. Glycine + Tetrahydrofolate + NAD+ <=> 5,10-Methylenetetrahydrofolate + Ammonia + CO2 + NADH + H+ (R01221, EC 1.4.1.27). Catalysed by glycine cleavage system P protein (glycine dehydrogenase): gcvP; dihydrolipoyl dehydrogenase: lpdA; glycine cleavage system T protein (aminomethyltransferase): gcvT; glycine cleavage system H protein: gcvH (KSS96_22670), gcvH (KSS96_27445).

Further reactions
  L-Aspartate 4-semialdehyde => L-2,4-Diaminobutanoate. L-Glutamate + L-Aspartate 4-semialdehyde <=> 2-Oxoglutarate + L-2,4-Diaminobutanoate (R06977, EC 2.6.1.76). Catalysed by diaminobutyrate-2-oxoglutarate transaminase: KSS96_20225.
  L-Threonine <=> Glycine. L-Threonine <=> Glycine + Acetaldehyde (R00751, EC 4.1.2.48). Catalysed by threonine aldolase: ltaE (KSS96_22010), KSS96_26435.
  Aminoacetone => Methylglyoxal. Aminoacetone + H2O + Oxygen <=> Methylglyoxal + Ammonia + Hydrogen peroxide (R02529, EC 1.4.3.4). Catalysed by monoamine oxidase: KSS96_18880.
  Glycine <=> L-Allothreonine. L-Allothreonine <=> Glycine + Acetaldehyde (R06171, EC 4.1.2.48). Catalysed by threonine aldolase: ltaE, KSS96_26435.
  Glycine => N,N-Dimethylglycine. 2 S-Adenosyl-L-methionine + Glycine <=> 2 S-Adenosyl-L-homocysteine + N,N-Dimethylglycine (R10060, EC 2.1.1.156). Catalysed by glycine/sarcosine N-methyltransferase: KSS96_10195.
  L-Threonine => 2-Oxobutanoate. L-Threonine <=> 2-Oxobutanoate + Ammonia (R00996, EC 4.3.1.19). Catalysed by threonine dehydratase: ilvA.
  L-Serine <=> D-Serine (R00589, EC 5.1.1.10). Catalysed by amino-acid racemase: KSS96_15280.
  L-Serine => Phosphatidylserine. CDP-diacylglycerol + L-Serine <=> CMP + Phosphatidylserine (R01800, EC 2.7.8.8). Catalysed by CDP-diacylglycerol---serine O-phosphatidyltransferase: pssA (KSS96_14175); CDP-diacylglycerol---serine O-phosphatidyltransferase: pssA (KSS96_24175).
  L-Serine => L-Tryptophan. L-Serine + Indoleglycerol phosphate <=> L-Tryptophan + D-Glyceraldehyde 3-phosphate + H2O (R02722, EC 4.2.1.20). Catalysed by tryptophan synthase alpha chain: trpA (KSS96_01050); tryptophan synthase beta chain: trpB (KSS96_01055).
  D-Glycerate <=> Hydroxypyruvate. D-Glycerate + NAD+ <=> Hydroxypyruvate + NADH + H+ (R01388, EC 1.1.1.29, 1.1.1.81). Catalysed by glycerate dehydrogenase: KSS96_05390; glyoxylate/hydroxypyruvate/2-ketogluconate reductase: KSS96_05590.
  D-Glycerate <=> Hydroxypyruvate. D-Glycerate + NADP+ <=> Hydroxypyruvate + NADPH + H+ (R01392, EC 1.1.1.79, 1.1.1.81). Catalysed by glyoxylate/hydroxypyruvate/2-ketogluconate reductase: KSS96_05590.
  D-Glycerate => 2-Phospho-D-glycerate. D-Glycerate + ATP <=> 2-Phospho-D-glycerate + ADP (R08572, EC 2.7.1.165). Catalysed by glycerate 2-kinase: KSS96_15295; glycerate 2-kinase: KSS96_09345.
  2-Phospho-D-glycerate <=> 3-Phospho-D-glycerate (R01518, EC 5.4.2.12). Catalysed by 2,3-bisphosphoglycerate-independent phosphoglycerate mutase: gpmI (KSS96_02610).

Compounds on the reference map, across all species
CO2; Ammonia; Pyruvate; Glycine; Glyoxylate; L-Aspartate; L-Serine; L-Tryptophan; L-Cysteine; Tetrahydrofolate; 2-Oxobutanoate; Choline; 5,10-Methylenetetrahydrofolate; Hydroxypyruvate; L-Threonine; 3-Phospho-D-glycerate; Sarcosine; D-Glycerate; L-Homoserine; Creatine; 5-Aminolevulinate; L-Aspartate 4-semialdehyde; Methylglyoxal; Betaine aldehyde; Guanidinoacetate; 2-Phospho-D-glycerate; Betaine; D-Serine; 1,3-Diaminopropane; O-Phospho-L-serine; N,N-Dimethylglycine; O-Phospho-L-homoserine; [Protein]-S8-aminomethyldihydrolipoyllysine; Aminoacetone; Lipoylprotein; L-Cystathionine; Phosphatidylserine; Dihydrolipoylprotein; 4-Phospho-L-aspartate; (R)-1-Aminopropan-2-ol; 3-Phosphonooxypyruvate; L-2,4-Diaminobutanoate; L-2-Amino-3-oxobutanoic acid; L-Allothreonine; Ectoine; N(gamma)-Acetyldiaminobutyrate; 5-Hydroxyectoine; N(alpha)-Acetyl-L-2,4-diaminobutyrate

The pathway described above: Glycine, serine and threonine metabolism - Pseudomonas asgharzadehiana
KEGG pathway pasg00260
Class: Metabolism > Amino acid metabolism

Serine is derived from 3-phospho-D-glycerate, an intermediate of glycolysis, and glycine is derived from serine. Threonine is an essential amino acid, which animals cannot synthesize. In bacteria and plants, threonine is derived from aspartate.

Modules complete in this genome
  Serine biosynthesis, glycerate-3P => serine (M00020)
  Threonine biosynthesis, aspartate => homoserine => threonine (M00018)
  Betaine biosynthesis, choline => betaine (M00555)
  Glycine cleavage system (M00621)
  Betaine degradation, bacteria, betaine => pyruvate (M00975)

Related pathways
  Glycolysis / Gluconeogenesis; Citrate cycle (TCA cycle); Purine metabolism; Alanine, aspartate and glutamate metabolism; Cysteine and methionine metabolism; Valine, leucine and isoleucine biosynthesis; Lysine biosynthesis; Arginine and proline metabolism; Cyanoamino acid metabolism; D-Amino acid metabolism; Glycerophospholipid metabolism; Pyruvate metabolism; Glyoxylate and dicarboxylate metabolism; Propanoate metabolism; Methane metabolism; Porphyrin metabolism; Sulfur metabolism
